A KEGG organism pathway
Organism: Salinimonas marina (Prokaryotes > Bacteria > other Gammaproteobacteria > Salinimonas)
The steps and any description are KEGG's general ones. This genome's genes are matched to them by orthology.
Only part of this genome's gene assignments is listed here.

## Reaction sequence 1
1. D-Fructose 6-phosphate => D-Glucosamine 6-phosphate. L-Glutamine + D-Fructose 6-phosphate <=> L-Glutamate + D-Glucosamine 6-phosphate (R00768, EC 2.6.1.16). Catalysed by glutamine---fructose-6-phosphate transaminase (isomerizing): glmS (IT774_15730).
2. D-Glucosamine 6-phosphate <=> alpha-D-Glucosamine 1-phosphate. alpha-D-Glucosamine 1-phosphate <=> D-Glucosamine 6-phosphate (R02060, EC 5.4.2.10). Catalysed by phosphoglucosamine mutase: glmM (IT774_08900).
3. alpha-D-Glucosamine 1-phosphate => N-Acetyl-alpha-D-glucosamine 1-phosphate. Acetyl-CoA + alpha-D-Glucosamine 1-phosphate <=> CoA + N-Acetyl-alpha-D-glucosamine 1-phosphate (R05332, EC 2.3.1.157). Catalysed by bifunctional UDP-N-acetylglucosamine pyrophosphorylase / glucosamine-1-phosphate N-acetyltransferase: glmU (IT774_15745).
4. N-Acetyl-alpha-D-glucosamine 1-phosphate => UDP-N-acetyl-alpha-D-glucosamine. UTP + N-Acetyl-alpha-D-glucosamine 1-phosphate <=> Diphosphate + UDP-N-acetyl-alpha-D-glucosamine (R00416, EC 2.7.7.23). Catalysed by bifunctional UDP-N-acetylglucosamine pyrophosphorylase / glucosamine-1-phosphate N-acetyltransferase: glmU.
5. UDP-N-acetyl-alpha-D-glucosamine => UDP-N-acetyl-3-(1-carboxyvinyl)-D-glucosamine. Phosphoenolpyruvate + UDP-N-acetyl-alpha-D-glucosamine <=> UDP-N-acetyl-3-(1-carboxyvinyl)-D-glucosamine + Orthophosphate (R00660, EC 2.5.1.7). Catalysed by UDP-N-acetylglucosamine 1-carboxyvinyltransferase: murA (IT774_13680).
6. UDP-N-acetyl-3-(1-carboxyvinyl)-D-glucosamine => UDP-N-acetylmuramate. UDP-N-acetylmuramate + NAD+ <=> UDP-N-acetyl-3-(1-carboxyvinyl)-D-glucosamine + NADH + H+ (R03191, EC 1.3.1.98). Catalysed by UDP-N-acetylmuramate dehydrogenase: murB (IT774_01945). Alternatively: UDP-N-acetylmuramate + NADP+ <=> UDP-N-acetyl-3-(1-carboxyvinyl)-D-glucosamine + NADPH + H+ (R03192, EC 1.3.1.98). Catalysed by UDP-N-acetylmuramate dehydrogenase: murB.

## Reaction sequence 2 (genes listed for only part of it)
1. alpha-D-Glucose => alpha-D-Glucose 6-phosphate. ATP + alpha-D-Glucose <=> ADP + alpha-D-Glucose 6-phosphate (R01786, EC 2.7.1.2). Catalysed by glucokinase: IT774_06985.
2. alpha-D-Glucose 6-phosphate <=> D-Glucose 1-phosphate. Reaction R00959.
3. D-Glucose 1-phosphate <=> UDP-glucose. UTP + D-Glucose 1-phosphate <=> Diphosphate + UDP-glucose (R00289, EC 2.7.7.9). Catalysed by UTP--glucose-1-phosphate uridylyltransferase: galU (IT774_12895).

## Further reactions
- 1,6-Anhydro-N-acetyl-beta-muramate => N-Acetylmuramic acid 6-phosphate. ATP + 1,6-Anhydro-N-acetyl-beta-muramate + H2O <=> ADP + N-Acetylmuramic acid 6-phosphate (R12755, EC 2.7.1.170). Catalysed by anhydro-N-acetylmuramic acid kinase: IT774_03115.
- UDP-glucose => UDP-glucuronate. UDP-glucose + H2O + 2 NAD+ <=> UDP-glucuronate + 2 NADH + 2 H+ (R00286, EC 1.1.1.22). Catalysed by UDPglucose 6-dehydrogenase: IT774_12900.
- D-Mannose 1-phosphate <=> GDP-mannose. GTP + D-Mannose 1-phosphate <=> Diphosphate + GDP-mannose (R00885, EC 2.7.7.13). Catalysed by mannose-1-phosphate guanylyltransferase: IT774_08685.
- alpha-D-Galactose => alpha-D-Galactose 1-phosphate. ATP + alpha-D-Galactose <=> ADP + alpha-D-Galactose 1-phosphate (R01092, EC 2.7.1.6). Catalysed by galactokinase: galK (IT774_00650).
- UDP-glucose <=> UDP-alpha-D-galactose (R00291, EC 5.1.3.2). Catalysed by UDP-glucose 4-epimerase: galE (IT774_12955).
- UDP-N-acetyl-alpha-D-glucosamine <=> UDP-N-acetyl-D-mannosamine (R00420, EC 5.1.3.14). Catalysed by UDP-N-acetylglucosamine 2-epimerase (non-hydrolysing): wecB (IT774_01810).
- N-Acetyl-D-glucosamine 6-phosphate => D-Glucosamine 6-phosphate. N-Acetyl-D-glucosamine 6-phosphate + H2O <=> D-Glucosamine 6-phosphate + Acetate (R02059, EC 3.5.1.25). Catalysed by N-acetylglucosamine-6-phosphate deacetylase: nagA (IT774_15715).
- N-Acetyl-D-glucosamine => N-Acetyl-D-glucosamine 6-phosphate. Protein N(pi)-phospho-L-histidine + N-Acetyl-D-glucosamine <=> Protein histidine + N-Acetyl-D-glucosamine 6-phosphate (R05199, EC 2.7.1.193). Catalysed by sugar PTS system EIIA component: IT774_10280.
- D-Glucosamine => D-Glucosamine 6-phosphate. ATP + D-Glucosamine <=> ADP + D-Glucosamine 6-phosphate (R01961, EC 2.7.1.8). Catalysed by glucosamine kinase: IT774_15710.
- Chitobiose => N-Acetyl-D-glucosamine. Chitobiose + H2O <=> 2 N-Acetyl-D-glucosamine (R00022, EC 3.2.1.52). Catalysed by beta-N-acetylhexosaminidase: nagZ (IT774_09855), IT774_14800.
- N-Acetylmuramic acid 6-phosphate <=> N-Acetyl-D-glucosamine 6-phosphate. (R)-Lactate + N-Acetyl-D-glucosamine 6-phosphate <=> N-Acetylmuramic acid 6-phosphate + H2O (R08555, EC 4.2.1.126). Catalysed by N-acetylmuramic acid 6-phosphate etherase: murQ (IT774_14785).
- N-Acetylmuramate => N-Acetylmuramic acid 6-phosphate. N-Acetylmuramate + Protein N(pi)-phospho-L-histidine <=> N-Acetylmuramic acid 6-phosphate + Protein histidine (R08559, EC 2.7.1.192). Catalysed by sugar PTS system EIIA component: IT774_10280.
- alpha-D-Glucose 6-phosphate <=> beta-D-Fructose 6-phosphate (R02740, EC 5.3.1.9). Catalysed by glucose-6-phosphate isomerase: pgi (IT774_03375).
- alpha-D-Glucose 6-phosphate <=> D-Fructose 6-phosphate (R13199, EC 5.3.1.9). Catalysed by glucose-6-phosphate isomerase: pgi.
- D-Glucose 1-phosphate <=> ADP-glucose. ATP + D-Glucose 1-phosphate <=> Diphosphate + ADP-glucose (R00948, EC 2.7.7.27). Catalysed by glucose-1-phosphate adenylyltransferase: glgC (IT774_09745).
- D-Glucose 1-phosphate => dTDP-glucose. dTTP + D-Glucose 1-phosphate <=> Diphosphate + dTDP-glucose (R02328, EC 2.7.7.24). Catalysed by glucose-1-phosphate thymidylyltransferase: rfbA (IT774_01870).
- D-Fructose => D-Fructose 6-phosphate. ATP + D-Fructose <=> ADP + D-Fructose 6-phosphate (R00760, EC 2.7.1.4). Catalysed by fructokinase: IT774_02590.
- D-Glucose => alpha-D-Glucose 6-phosphate. Protein N(pi)-phospho-L-histidine + D-Glucose <=> Protein histidine + alpha-D-Glucose 6-phosphate (R02738, EC 2.7.1.199). Catalysed by sugar PTS system EIIA component: IT774_10280.

This pathway is Amino sugar and nucleotide sugar metabolism - Salinimonas marina.
KEGG pathway smaa00520
Class: Metabolism > Glycan biosynthesis and metabolism

## Modules complete in this genome
- UDP-GlcNAc biosynthesis, prokaryotes, Fru-6P => UDP-GlcNAc (M00909)
- UDP-MurNAc biosynthesis, Fru-6P => UDP-MurNAc (M00995)
